Organism: Vaccinium macrocarpon
Source: MapMan bin assignment (PLAZA 5.0)

Genes assigned to this bin (1):
- vmacro09932

MapMan bin: RNA biosynthesis > RNA polymerase II-dependent transcription > transcription co-activation > MEDIATOR complex > middle module > component MED31
Identifier: 15.3.4.4.2.6
Parent bin: RNA biosynthesis > RNA polymerase II-dependent transcription > transcription co-activation > MEDIATOR complex > middle module
